One subsystem of AGORA2 Brachyspira aalborgi PC5587 u, a genome-scale metabolic model of Brachyspira aalborgi PC5587 u, version 2.01: 4 reactions and 5 genes.

1. (5-Glutamyl)-peptide:amino-acid 5-glutamyltransferase, EC 2.3.2.2
   L-3-Cyanoalanine + L-glutamate + H+ ⇌ gamma-Glutamyl-beta-cyanoalanine + H2O  (cytosol)
   Genes: Brachyspira_aalborgi_PC5587_u__.RAST.CDS.1124

2. (5-Glutamyl)-peptide:amino-acid 5-glutamyltransferase, EC 2.3.2.2
   L-3-Cyanoalanine + L-glutamate + 2 H+ → gamma-Glutamyl-3-aminopropiononitrile + CO2 + H2O  (cytosol)
   Genes: Brachyspira_aalborgi_PC5587_u__.RAST.CDS.1124

3. Alanyl Aminopeptidase (Cys-Gly), EC 3.4.11.1, 3.4.11.2, 3.4.11.23, 3.4.13.-, 3.4.13.18
   L-cysteinylglycine + H2O → L-cysteine + Glycine  (cytosol)
   Genes: Brachyspira_aalborgi_PC5587_u__.RAST.CDS.1899 or Brachyspira_aalborgi_PC5587_u__.RAST.CDS.744 or Brachyspira_aalborgi_PC5587_u__.RAST.CDS.108 or Brachyspira_aalborgi_PC5587_u__.RAST.CDS.1263

4. Gamma-glutamyltransferase, EC 2.3.2.2
   L-cysteinylglycine + L-glutamate → Reduced glutathione + H2O  (cytosol)
   Genes: Brachyspira_aalborgi_PC5587_u__.RAST.CDS.1124

Subsystem: Glutathione metabolism